L-isoleucine biosynthesis in Methanobrevibacter olleyae

Class: Amino-acid biosynthesis. Proteins placed by automatic annotation (unreviewed entries).

Sub-pathway: 2-oxobutanoate from pyruvate
Step 1 of 3: (R)-citramalate synthase (EC 2.3.3.21). Genes: cimA (YLM1_0912, A0A126R0J4)
  pyruvate + acetyl-CoA + H2O = (3R)-citramalate + CoA + H(+) [RHEA:19045]

Sub-pathway: L-isoleucine from 2-oxobutanoate
Step 1 of 4: acetolactate synthase (EC 2.2.1.6). Genes: YLM1_1703 (A0A126R2H9), YLM1_1704 (A0A126R2Q5)
  2 pyruvate + H(+) = (2S)-2-acetolactate + CO2 [RHEA:25249]
Step 2 of 4: ketol-acid reductoisomerase (NADP(+)) (EC 1.1.1.86); ketol-acid reductoisomerase [NAD(P)(+)] (EC 1.1.1.383); ketol-acid reductoisomerase (NAD(+)) (EC 1.1.1.382). Genes: ilvC (YLM1_1709, A0A126R2J6)
  (2R)-2,3-dihydroxy-3-methylbutanoate + NADP(+) = (2S)-2-acetolactate + NADPH + H(+) [RHEA:22068]
  (2R,3R)-2,3-dihydroxy-3-methylpentanoate + NADP(+) = (S)-2-ethyl-2-hydroxy-3-oxobutanoate + NADPH + H(+) [RHEA:13493]
  (2R)-2,3-dihydroxy-3-methylbutanoate + NAD(+) = (2S)-2-acetolactate + NADH + H(+) [RHEA:30627]
Step 3 of 4: dihydroxy-acid dehydratase (EC 4.2.1.9). Genes: ilvD (YLM1_1695, A0A126R1I5)
  (2R)-2,3-dihydroxy-3-methylbutanoate = 3-methyl-2-oxobutanoate + H2O [RHEA:24809]
  (2R,3R)-2,3-dihydroxy-3-methylpentanoate = (S)-3-methyl-2-oxopentanoate + H2O [RHEA:27694]
Step 4 of 4: branched-chain-amino-acid transaminase (EC 2.6.1.42). Genes: ilvE (YLM1_1712, A0A126R2G8)
  L-isoleucine + 2-oxoglutarate = (S)-3-methyl-2-oxopentanoate + L-glutamate [RHEA:24801]
  L-valine + 2-oxoglutarate = 3-methyl-2-oxobutanoate + L-glutamate [RHEA:24813]
  L-leucine + 2-oxoglutarate = 4-methyl-2-oxopentanoate + L-glutamate [RHEA:18321]
